MapMan bin: Cytoskeleton organisation > microfilament network > myosin microfilament-based motor protein activities > class VIII myosin
Species: Panicum hallii
Database: MapMan bin assignment (PLAZA 5.0)
Identifier: 20.2.4.2
Parent bin: Cytoskeleton organisation > microfilament network > myosin microfilament-based motor protein activities

Genes assigned to this bin (2):
- Pahal.2G410200
- Pahal.9G212200
